Organism: Erwinia tracheiphila. Proteins placed by automatic annotation (unreviewed entries).

Member: dTDP-4-dehydrorhamnose 3,5-epimerase (EC 5.1.3.13). Genes: SY86_10375 (A0A0M2K9Y1), SY86_06160 (A0A0M2KCY0)
  dTDP-4-dehydro-6-deoxy-alpha-D-glucose = dTDP-4-dehydro-beta-L-rhamnose [RHEA:16969]
Member: dTDP-4-dehydrorhamnose reductase (EC 1.1.1.133). Genes: SY86_06170 (A0A0M2K6R7)
  dTDP-beta-L-rhamnose + NADP(+) = dTDP-4-dehydro-beta-L-rhamnose + NADPH + H(+) [RHEA:21796]

Pathway: dTDP-L-rhamnose biosynthesis (carbohydrate biosynthesis) in Erwinia tracheiphila.
